Path2Models BMID000000142304: Phenylalanine metabolism
Organism: Thielavia terrestris (strain ATCC 38088 / NRRL 8126)
10 reactions and 13 genes.
The model assigns no subsystems; reactions are grouped by the KEGG pathway of their KEGG reaction, so a group may be only a fragment of its pathway. Arrows are two-way because the pipeline did not curate directions.

1. L-Phenylalanine:2-oxoglutarate aminotransferase (MNXR32168_i), EC 2.6.1.1, 2.6.1.24, 2.6.1.42, 2.6.1.5, 2.6.1.57, 2.6.1.58, 2.6.1.60, 2.6.1.7, 2.6.1.9
   2-oxoglutarate + L-phenylalanine <=> keto-phenylpyruvate + L-glutamate  (intracellular)
   Genes: THITE_2121569 or THITE_2122549 or THITE_2097947 or THITE_2116099

2. Phenylpyruvate:oxygen oxidoreductase (hydroxylating,decarboxylating) (MNXR4405_i), EC 1.13.11.27
   CO(2) + (2-hydroxyphenyl)acetate <=> keto-phenylpyruvate + dioxygen  (intracellular)
   Genes: THITE_160560 or THITE_2123700

3. Phenethylamine:oxygen oxidoreductase (deaminating) (MNXR4149_i), EC 1.4.3.21, 1.4.3.22, 1.4.3.4, 1.4.3.6
   H2O + dioxygen + phenylethylamine <=> NH4(+) + hydrogen peroxide + phenylacetaldehyde  (intracellular)
   Genes: THITE_2110511 or THITE_2117123

4. 2-phenylacetamide amidohydrolase (MNXR706_i), EC 3.5.1.4
   H(+) + H2O + 2-phenylacetamide <=> H(+) + NH4(+) + phenylacetate  (intracellular)
   Genes: THITE_2055435

5. L-phenylalanine:NAD+ oxidoreductase (deaminating) (MNXR7121_i), EC 1.4.1.20, 1.4.1.9
   H2O + NAD(+) + L-phenylalanine <=> H(+) + NADH(2-) + NH4(+) + keto-phenylpyruvate  (intracellular)
   Genes: THITE_2097947 or THITE_2116099 or THITE_2121569 or THITE_2122549

6. (S)-3-hydroxyacyl-CoA:NAD+ oxidoreductase (MNXR60328_i), EC 1.1.1.157, 1.1.1.35
   H(+) + NADH(2-) + 3-oxoadipyl-CoA(5-) <=> 3-hydroxyadipyl-CoA + NAD(+)  (intracellular)
   Genes: THITE_2107325

7. (3S)-3-hydroxyacyl-CoA hydro-lyase (MNXR60329_i), EC 4.2.1.17
   H2O + 2,3-didehydroadipoyl-CoA <=> 3-hydroxyadipyl-CoA  (intracellular)
   Genes: THITE_2119946

8. L-Phenylalanine:oxygen oxidoreductase (deaminating) (MNXR10200_i), EC 1.4.3.2
   H2O + dioxygen + L-phenylalanine <=> NH4(+) + keto-phenylpyruvate + hydrogen peroxide  (intracellular)
   Genes: THITE_2097947 or THITE_2116099 or THITE_2121569 or THITE_2122549

9. L-phenylalanine:pyruvate aminotransferase (MNXR8072_i), EC 2.6.1.58
   pyruvate + L-phenylalanine <=> keto-phenylpyruvate + L-alanine zwitterion  (intracellular)
   Genes: THITE_2097947 or THITE_2116099 or THITE_2121569 or THITE_2122549

10. L-Phenylalanine:oxygen 2-oxidoreductase (decarboxylating) (MNXR59176_i), EC 1.11.1.21, 1.11.1.7
   dioxygen + L-phenylalanine <=> CO(2) + 2-phenylacetamide  (intracellular)
   Genes: THITE_2088638 or THITE_2120501